Transport, extracellular in Catenulispora acidiphila DSM 44928
Subsystem of EMBL GEMs Catenulispora acidiphila DSM 44928, a genome-scale metabolic model of Catenulispora acidiphila DSM 44928. It holds 33 reactions and 16 genes.
The model file names no subsystems; reactions are grouped by the subsystem or pathway that their identifiers have in BiGG, VMH, KEGG or MetaCyc, so a group may be only a fragment of its pathway.

1. Acetaldehyde reversible transport
   Acetaldehyde [extracellular space] ⇌ Acetaldehyde [cytosol]
   Genes: none (spontaneous)

2. L arganine reversible transport via proton symport
   L-Arginine [extracellular space] + H+ [extracellular space] → L-Arginine [cytosol] + H+ [cytosol]
   Genes: WP_015792772.1

3. ARGtiDF
   L-Arginine [extracellular space] ⇌ L-Arginine [cytosol]
   Genes: WP_012787499.1

4. Aspartate transport via proton symport (2 H)
   L-Aspartate [extracellular space] + 2 H+ [extracellular space] → L-Aspartate [cytosol] + 2 H+ [cytosol]
   Genes: WP_015796745.1

5. Butyrate transport via proton symport, reversible
   Butyrate (n-C4:0) [extracellular space] + H+ [extracellular space] ⇌ Butyrate (n-C4:0) [cytosol] + H+ [cytosol]

6. Benzoate transport (diffusion)
   Benzoate [extracellular space] ⇌ Benzoate [cytosol]
   Genes: none (spontaneous)

7. CO2 transporter via diffusion
   CO2 [extracellular space] ⇌ CO2 [cytosol]
   Genes: none (spontaneous)

8. Cytidine transport in via sodium symport
   Cytidine [extracellular space] + Sodium [extracellular space] → Cytidine [cytosol] + Sodium [cytosol]

9. Deoxyribose transport via ABC system
   ATP [cytosol] + H2O [cytosol] + Deoxyribose [extracellular space] → ADP [cytosol] + H+ [cytosol] + Phosphate [cytosol] + Deoxyribose [cytosol]

10. Ethanolamine transport via diffusion  extracellular
   Ethanolamine [extracellular space] ⇌ Ethanolamine [cytosol]

11. Fumarate transport via proton symport (2 H)
   Fumarate [extracellular space] + 2 H+ [extracellular space] → Fumarate [cytosol] + 2 H+ [cytosol]
   Genes: WP_015796745.1

12. D-glucose transport in via proton symport
   D-Glucose [extracellular space] + H+ [extracellular space] → D-Glucose [cytosol] + H+ [cytosol]
   Genes: WP_015797218.1

13. Glyceraldehyde facilitated diffusion
   D-Glyceraldehyde [extracellular space] ⇌ D-Glyceraldehyde [cytosol]
   Genes: WP_012785320.1 or WP_041542399.1

14. Glycerol transport via channel
   Glycerol [cytosol] ⇌ Glycerol [extracellular space]
   Genes: WP_012785320.1 or WP_041542399.1

15. Guanine reversible transport via proton symport
   Guanine [extracellular space] + H+ [extracellular space] → Guanine [cytosol] + H+ [cytosol]
   Genes: WP_015796959.1

16. H2O transport via diffusion
   H2O [extracellular space] ⇌ H2O [cytosol]
   Genes: none (spontaneous)

17. H2St
   Hydrogen sulfide [extracellular space] ⇌ Hydrogen sulfide [cytosol]
   Genes: none (spontaneous)

18. Hypoxanthine reversible transport via proton symport
   H+ [extracellular space] + Hypoxanthine [extracellular space] → H+ [cytosol] + Hypoxanthine [cytosol]
   Genes: WP_015796959.1

19. Potassium reversible transport  via proton symport
   H+ [extracellular space] + Potassium [extracellular space] → H+ [cytosol] + Potassium [cytosol]
   Genes: WP_012786792.1

20. LYStiDF
   L-Lysine [extracellular space] ⇌ L-Lysine [cytosol]
   Genes: WP_012787499.1

21. Malate transport via proton symport (2 H)
   2 H+ [extracellular space] + L-Malate [extracellular space] → 2 H+ [cytosol] + L-Malate [cytosol]
   Genes: WP_015796745.1

22. Nicotinic acid transport
   Nicotinate [extracellular space] → Nicotinate [cytosol]
   Genes: WP_015797174.1

23. Sodium proton antiporter  HNA is 11
   Sodium [cytosol] + H+ [extracellular space] → H+ [cytosol] + Sodium [extracellular space]
   Genes: WP_012786103.1 or WP_012787504.1 or WP_015793291.1 or WP_015793424.1

24. Ammonia reversible transport
   Ammonium [extracellular space] ⇌ Ammonium [cytosol]
   Genes: WP_015796548.1 (can also be spontaneous)

25. NMN permease
   NMN [extracellular space] → NMN [cytosol]
   Genes: WP_012786182.1

26. NO transport (diffusion)
   Nitric oxide [extracellular space] ⇌ Nitric oxide [cytosol]

27. O2 transport  diffusion
   O2 [extracellular space] ⇌ O2 [cytosol]
   Genes: none (spontaneous)

28. Ornithine transport via diffusion
   Ornithine [extracellular space] ⇌ Ornithine [cytosol]
   Genes: WP_012787499.1

29. L proline reversible transport via proton symport
   H+ [extracellular space] + L-Proline [extracellular space] ⇌ H+ [cytosol] + L-Proline [cytosol]
   Genes: WP_012785576.1

30. Spermidine transport out via proton antiport
   Spermidine [cytosol] + H+ [extracellular space] → H+ [cytosol] + Spermidine [extracellular space]

31. Succinate transport via proton symport (2 H)
   2 H+ [extracellular space] + Succinate [extracellular space] → 2 H+ [cytosol] + Succinate [cytosol]
   Genes: WP_015796745.1

32. Urea transport via facilitate diffusion
   Urea [extracellular space] ⇌ Urea [cytosol]
   Genes: WP_012785320.1 or WP_041542399.1

33. Xanthosine transport in via proton symport
   H+ [extracellular space] + Xanthosine [extracellular space] ⇌ H+ [cytosol] + Xanthosine [cytosol]

Genes: WP_015792772.1, WP_012787499.1, WP_015796745.1, WP_015797218.1, WP_012785320.1, WP_041542399.1, WP_015796959.1, WP_012786792.1, WP_015797174.1, WP_012786103.1, WP_012787504.1, WP_015793291.1, WP_015793424.1, WP_015796548.1, WP_012786182.1, WP_012785576.1